Organism: Marchantia polymorpha
Source: MapMan bin assignment (MapMan store resource 538)

Genes assigned to this bin (1):
- mapoly0150s0016

MapMan bin: External stimuli response > temperature > cold response > ICE-CBF cold acclimation transcriptional cascade > transcription factor (ICE1/2)
Identifier: 26.4.3.4.1
Parent bin: External stimuli response > temperature > cold response > ICE-CBF cold acclimation transcriptional cascade
